ABA biosynthesis and mediated signaling

Organism: Malus domestica
Source: Plant Reactome R-MDO-3899368

Inferred computationally, by protein orthology, from the curated rice pathway; names of forms and residue numbers follow that pathway's proteins.

Part of: Hormone signaling, transport, and metabolism
Contains the pathways:
- Abscisic acid biosynthesis
- Abscisic acid (ABA) mediated signaling

Genes (sub-pathways included) (27): LOC103401766, LOC103402284, LOC103407751, LOC103410658, LOC103412128, LOC103415390, LOC103428733, LOC103435153, LOC103435436, LOC103440783, LOC103445724, LOC103447497, LOC114819105, LOC114826111, MD02G0143100, MD02G0245000, MD03G0132800, MD04G0065000, MD05G0173700, MD05G0239700, MD07G0025600, MD10G0218700, MD10G0220300, MD11G0144200, MD11G0144400, MD15G0185100, MD15G0242700